C4 acid pathway in Volvox reticuliferus

Class: Photosynthesis. Proteins placed by automatic annotation (unreviewed entries).

Other members. Genes: Vretifemale_10525 (A0A8J4D3X7)
